CMP-3-deoxy-D-manno-octulosonate biosynthesis in Taibaiella soli

Class: Nucleotide-sugar biosynthesis. Proteins placed by automatic annotation (unreviewed entries).

Sub-pathway: CMP-3-deoxy-D-manno-octulosonate from 3-deoxy-D-manno-octulosonate and CTP
Step 1 of 1: 3-deoxy-manno-octulosonate cytidylyltransferase (EC 2.7.7.38). Genes: kdsB (DN068_03925, A0A2W2C269)
  3-deoxy-alpha-D-manno-oct-2-ulosonate + CTP = CMP-3-deoxy-beta-D-manno-octulosonate + diphosphate [RHEA:23448]
